Organism: Balearica regulorum gibbericeps. Proteins placed by automatic annotation (unreviewed entries).

Sub-pathway: D-fructose 6-phosphate from N-acetylneuraminate
Step 4 of 5: N-acetylglucosamine-6-phosphate deacetylase (EC 3.5.1.25). Genes: N312_09463 (A0A087V8T0)
  N-acetyl-D-glucosamine 6-phosphate + H2O = D-glucosamine 6-phosphate + acetate [RHEA:22936]

Pathway: N-acetylneuraminate degradation (amino-sugar metabolism) in Balearica regulorum gibbericeps.
